A KEGG organism pathway
Organism: Hoylesella buccalis (Prokaryotes > Bacteria > Bacteroidota > Hoylesella)
Genes are placed on KEGG's reference pathway by orthology. The organism may not use every step.

[Reaction sequence 1 (genes listed for only part of it)]
1) GTP => Formamidopyrimidine nucleoside triphosphate. GTP + H2O <=> Formamidopyrimidine nucleoside triphosphate (R00428, EC 3.5.4.16). Catalysed by GTP cyclohydrolase IA: folE (LK429_09825).
2) Formamidopyrimidine nucleoside triphosphate => 2,5-Diaminopyrimidine nucleoside triphosphate. Formamidopyrimidine nucleoside triphosphate + H2O <=> 2,5-Diaminopyrimidine nucleoside triphosphate + Formate (R05046, EC 3.5.4.16). Catalysed by GTP cyclohydrolase IA: folE.
3) 2,5-Diaminopyrimidine nucleoside triphosphate <=> 2,5-Diamino-6-(5'-triphosphoryl-3',4'-trihydroxy-2'-oxopentyl)-amino-4-oxopyrimidine (R05048, EC 3.5.4.16). Catalysed by GTP cyclohydrolase IA: folE.
4) 2,5-Diamino-6-(5'-triphosphoryl-3',4'-trihydroxy-2'-oxopentyl)-amino-4-oxopyrimidine => 7,8-Dihydroneopterin 3'-triphosphate. 7,8-Dihydroneopterin 3'-triphosphate + H2O <=> 2,5-Diamino-6-(5'-triphosphoryl-3',4'-trihydroxy-2'-oxopentyl)-amino-4-oxopyrimidine (R04639, EC 3.5.4.16). Catalysed by GTP cyclohydrolase IA: folE.
5) 7,8-Dihydroneopterin 3'-triphosphate => Dihydroneopterin phosphate. Reaction R04638. No gene is listed for this step.
6) Dihydroneopterin phosphate => 7,8-Dihydroneopterin. Reaction R04621. No gene is listed for this step.
  Alternative to steps 5-6: 7,8-Dihydroneopterin 3'-triphosphate => 7,8-Dihydroneopterin. 7,8-Dihydroneopterin 3'-triphosphate + 3 H2O <=> 7,8-Dihydroneopterin + 3 Orthophosphate (R04620, EC 3.1.3.1). Catalysed by alkaline phosphatase: LK429_06835.
7) 7,8-Dihydroneopterin => 6-(Hydroxymethyl)-7,8-dihydropterin. 7,8-Dihydroneopterin <=> Glycolaldehyde + 6-(Hydroxymethyl)-7,8-dihydropterin (R03504, EC 4.1.2.25). Catalysed by 7,8-dihydroneopterin aldolase/epimerase/oxygenase: folB (LK429_01120).
8) 6-(Hydroxymethyl)-7,8-dihydropterin => 6-Hydroxymethyl-7,8-dihydropterin diphosphate. ATP + 6-(Hydroxymethyl)-7,8-dihydropterin <=> AMP + 6-Hydroxymethyl-7,8-dihydropterin diphosphate (R03503, EC 2.7.6.3). Catalysed by 2-amino-4-hydroxy-6-hydroxymethyldihydropteridine diphosphokinase: folK (LK429_09940).
9) From the product of step 7: 6-(Hydroxymethyl)-7,8-dihydropterin => Dihydropteroate. 6-(Hydroxymethyl)-7,8-dihydropterin + 4-Aminobenzoate <=> Dihydropteroate + H2O (R03066, EC 2.5.1.15). Catalysed by dihydropteroate synthase: folP (LK429_07260).
10) From the product of step 8: 6-Hydroxymethyl-7,8-dihydropterin diphosphate => Dihydropteroate. 6-Hydroxymethyl-7,8-dihydropterin diphosphate + 4-Aminobenzoate <=> Diphosphate + Dihydropteroate (R03067, EC 2.5.1.15). Catalysed by dihydropteroate synthase: folP.
11) Dihydropteroate => Dihydrofolate. ATP + Dihydropteroate + L-Glutamate <=> ADP + Orthophosphate + Dihydrofolate (R02237, EC 6.3.2.12, 6.3.2.17). Catalysed by dihydrofolate synthase / folylpolyglutamate synthase: LK429_13275.
12) Dihydrofolate <=> Tetrahydrofolate. Tetrahydrofolate + NAD+ <=> Dihydrofolate + NADH + H+ (R00936, EC 1.5.1.3). Catalysed by dihydrofolate reductase: LK429_10145. Alternatively: Tetrahydrofolate + NADP+ <=> Dihydrofolate + NADPH + H+ (R00939, EC 1.5.1.3). Catalysed by dihydrofolate reductase: LK429_10145.

[Further reactions]
  GTP => 2,5-Diamino-6-(5-phospho-D-ribosylamino)pyrimidin-4(3H)-one. GTP + 4 H2O <=> Formate + 2,5-Diamino-6-(5-phospho-D-ribosylamino)pyrimidin-4(3H)-one + 2 Orthophosphate (R00425, EC 3.5.4.25). Catalysed by 3,4-dihydroxy 2-butanone 4-phosphate synthase / GTP cyclohydrolase II: LK429_07455.
  7-Cyano-7-carbaguanine => 7-Aminomethyl-7-carbaguanine. 7-Aminomethyl-7-carbaguanine + 2 NADP+ <=> 7-Cyano-7-carbaguanine + 2 NADPH + 2 H+ (R07605, EC 1.7.1.13). Catalysed by 7-cyano-7-deazaguanine reductase: queF (LK429_01575).
  7,8-Dihydroneopterin => 7,8-Dihydroxanthopterin. 7,8-Dihydroneopterin + Oxygen <=> 7,8-Dihydroxanthopterin + Formate + Glycolaldehyde (R11037, EC 1.13.11.81). Catalysed by 7,8-dihydroneopterin aldolase/epimerase/oxygenase: folB.
  7,8-Dihydroneopterin <=> 7,8-Dihydromonapterin (R11073, EC 5.1.99.8). Catalysed by 7,8-dihydroneopterin aldolase/epimerase/oxygenase: folB.
  Dihydrofolate <=> Folate. Dihydrofolate + NAD+ <=> Folate + NADH + H+ (R02235, EC 1.5.1.3). Catalysed by dihydrofolate reductase: LK429_10145.
  Folate => Tetrahydrofolate. Tetrahydrofolate + 2 NAD+ <=> Folate + 2 NADH + 2 H+ (R00937, EC 1.5.1.3). Catalysed by dihydrofolate reductase: LK429_10145.
  Tetrahydrofolate <=> THF-L-glutamate. ATP + Tetrahydrofolate + L-Glutamate <=> ADP + Orthophosphate + THF-L-glutamate (R00942, EC 6.3.2.17). Catalysed by dihydrofolate synthase / folylpolyglutamate synthase: LK429_13275.
  Folate => Tetrahydrofolate. Tetrahydrofolate + 2 NADP+ <=> Folate + 2 NADPH + 2 H+ (R00940, EC 1.5.1.3). Catalysed by dihydrofolate reductase: LK429_10145.
  Dihydrofolate <=> Folate. Dihydrofolate + NADP+ <=> Folate + NADPH + H+ (R02236, EC 1.5.1.3). Catalysed by dihydrofolate reductase: LK429_10145.
  7,8-Dihydrobiopterin => Tetrahydrobiopterin. Tetrahydrobiopterin + NADP+ <=> 7,8-Dihydrobiopterin + NADPH + H+ (R11765, EC 1.5.1.3). Catalysed by dihydrofolate reductase: LK429_10145.
  Chorismate => 4-Amino-4-deoxychorismate. Chorismate + L-Glutamine <=> 4-Amino-4-deoxychorismate + L-Glutamate (R01716, EC 2.6.1.85). Catalysed by para-aminobenzoate synthetase component I: LK429_07670.
  4-Amino-4-deoxychorismate => 4-Aminobenzoate. 4-Amino-4-deoxychorismate <=> 4-Aminobenzoate + Pyruvate (R05553, EC 4.1.3.38). Catalysed by 4-amino-4-deoxychorismate lyase: LK429_07665.
  THF-polyglutamate <=> THF-polyglutamate. ATP + THF-polyglutamate(n) + L-Glutamate <=> ADP + Orthophosphate + THF-polyglutamate(n+1) (R04241, EC 6.3.2.17). Catalysed by dihydrofolate synthase / folylpolyglutamate synthase: LK429_13275.

Name of this pathway: Folate biosynthesis - Hoylesella buccalis
KEGG pathway pbuc00790
Class: Metabolism > Metabolism of cofactors and vitamins

[Modules complete in this genome]
  Tetrahydrofolate biosynthesis, GTP => THF (M00126)
